# Cysteine and methionine metabolism - Simkania negevensis
KEGG pathway sng00270
Organism: Simkania negevensis (Prokaryotes > Bacteria > Chlamydiota > Simkania)
Derived from the reference map by orthology, which does not show that the pathway is active here.
Class: Metabolism > Amino acid metabolism

Cysteine and methionine are sulfur-containing amino acids. Cysteine is synthesized from serine through different pathways in different organism groups. In bacteria and plants, cysteine is converted from serine (via acetylserine) by transfer of hydrogen sulfide. In animals, methionine-derived homocysteine is used as sulfur source and its condensation product with serine (cystathionine) is converted to cysteine. Cysteine is metabolized to pyruvate in multiple routes. Methionine is an essential amino acid, which animals cannot synthesize. In bacteria and plants, methionine is synthesized from aspartate. S-Adenosylmethionine (SAM), synthesized from methionine and ATP, is a methyl group donor in many important transfer reactions including DNA methylation for regulation of gene expression. SAM may also be used to regenerate methionine in the methionine salvage pathway.

Reactions
S-Adenosyl-L-methionine => S-Adenosylmethioninamine. S-Adenosyl-L-methionine + H+ <=> S-Adenosylmethioninamine + CO2 (R00178, EC 4.1.1.50). Catalysed by S-adenosylmethionine decarboxylase: speH (SNE_A11760).
5'-Methylthioadenosine => S-Methyl-5-thio-D-ribose 1-phosphate. 5'-Methylthioadenosine + Orthophosphate <=> Adenine + S-Methyl-5-thio-D-ribose 1-phosphate (R01402, EC 2.4.2.28). Catalysed by purine-nucleoside/S-methyl-5'-thioadenosine phosphorylase / adenosine deaminase: SNE_A02560.
L-Aspartate => 4-Phospho-L-aspartate. ATP + L-Aspartate <=> ADP + 4-Phospho-L-aspartate (R00480, EC 2.7.2.4). Catalysed by aspartate kinase: lysC (SNE_A17520).
4-Phospho-L-aspartate => L-Aspartate 4-semialdehyde. L-Aspartate 4-semialdehyde + Orthophosphate + NADP+ <=> 4-Phospho-L-aspartate + NADPH + H+ (R02291, EC 1.2.1.11). Catalysed by aspartate-semialdehyde dehydrogenase: asd (SNE_A10360).
2-Oxobutanoate <=> (S)-2-Aminobutanoate. (S)-2-Aminobutanoate + 2-Oxoglutarate <=> 2-Oxobutanoate + L-Glutamate (R10991, EC 2.6.1.42). Catalysed by branched-chain amino acid aminotransferase: ilvE-A (SNE_A03820), ilvE-B (SNE_A11940).
3-Sulfino-L-alanine => 3-Sulfinylpyruvate. 3-Sulfino-L-alanine + 2-Oxoglutarate <=> 3-Sulfinylpyruvate + L-Glutamate (R02619, EC 2.6.1.1). Catalysed by aspartate aminotransferase: aspC (SNE_A00840).
L-Cysteine <=> Mercaptopyruvate. L-Cysteine + 2-Oxoglutarate <=> Mercaptopyruvate + Glutamate (R00896, EC 2.6.1.1). Catalysed by aspartate aminotransferase: aspC.
L-Cysteate <=> 3-Sulfopyruvate. L-Cysteate + 2-Oxoglutarate <=> 3-Sulfopyruvate + L-Glutamate (R02433, EC 2.6.1.1). Catalysed by aspartate aminotransferase: aspC.
L-Serine => Dehydroalanine. L-Serine <=> Dehydroalanine + H2O (R00590, EC 4.3.1.17). Catalysed by L-serine dehydratase: sdaA (SNE_A09650).
(2R)-3-Sulfolactate <=> 3-Sulfopyruvate. (2R)-3-Sulfolactate + NAD+ <=> 3-Sulfopyruvate + NADH + H+ (R07136, EC 1.1.1.37). Catalysed by malate dehydrogenase: mdh (SNE_A07010).
